(R)-mevalonate biosynthesis in Leishmania infantum

Class: Metabolic intermediate biosynthesis. Proteins placed by automatic annotation (unreviewed entries).

Sub-pathway: (R)-mevalonate from acetyl-CoA
Step 3 of 3: hydroxymethylglutaryl-CoA reductase (NADPH) (EC 1.1.1.34). Genes: HMGR (LINJ_30_3230, A4I602)
  (R)-mevalonate + 2 NADP(+) + CoA = (3S)-3-hydroxy-3-methylglutaryl-CoA + 2 NADPH + 2 H(+) [RHEA:15989]
